Biosynthesis of various plant secondary metabolites - Actomonas lomoniglobus
KEGG pathway slom00999
Organism: Actomonas lomoniglobus (Prokaryotes > Bacteria > Verrucomicrobiota > Actomonas)
Projected from a reference pathway through KEGG orthologs, so not all of it need apply to this organism.
Class: Metabolism > Biosynthesis of other secondary metabolites

Reactions
* L-Methionine => S-Adenosyl-L-methionine. Orthophosphate + Diphosphate + S-Adenosyl-L-methionine <=> ATP + L-Methionine + H2O (R00177, EC 2.5.1.6). Catalysed by S-adenosylmethionine synthetase: metK (PXH66_09715).
* cis-beta-D-Glucosyl-2-hydroxycinnamate => cis-2-Hydroxycinnamate. cis-beta-D-Glucosyl-2-hydroxycinnamate + H2O <=> cis-2-Hydroxycinnamate + D-Glucose (R04998, EC 3.2.1.21). Catalysed by beta-glucosidase: PXH66_22375; beta-glucosidase: PXH66_09735, PXH66_11840, PXH66_17915, PXH66_18005.
